Organism: Mesorhizobium sanjuanii. Proteins placed by automatic annotation (unreviewed entries).

Sub-pathway: D-ribose 5-phosphate from beta-D-ribopyranose
Step 2 of 2: ribokinase (EC 2.7.1.15). Genes: rbsK (CN311_28055, A0A2A6F7Y3), rbsK (CN311_19400, A0A2A6FC71), rbsK (CN311_06680, A0A2A6FIW5)
  D-ribose + ATP = D-ribose 5-phosphate + ADP + H(+) [RHEA:13697]

Pathway: D-ribose degradation (carbohydrate metabolism) in Mesorhizobium sanjuanii.
